L-arginine biosynthesis in Phytohabitans houttuyneae

Class: Amino-acid biosynthesis. Proteins placed by automatic annotation (unreviewed entries).

Sub-pathway: N(2)-acetyl-L-ornithine from L-glutamate
Step 1 of 4: amino-acid N-acetyltransferase (EC 2.3.1.1); glutamate N-acetyltransferase (EC 2.3.1.35). Genes: argJ (Phou_007270, A0A6V8K435)
  L-glutamate + acetyl-CoA = N-acetyl-L-glutamate + CoA + H(+) [RHEA:24292]
  N(2)-acetyl-L-ornithine + L-glutamate = N-acetyl-L-glutamate + L-ornithine [RHEA:15349]
Step 2 of 4: acetylglutamate kinase (EC 2.7.2.8). Genes: argB (Phou_007260, A0A6V8K3K1)
  N-acetyl-L-glutamate + ATP = N-acetyl-L-glutamyl 5-phosphate + ADP [RHEA:14629]
Step 3 of 4: N-acetyl-gamma-glutamyl-phosphate reductase (EC 1.2.1.38). Genes: argC (Phou_007280, A0A6V8K2M6)
  N-acetyl-L-glutamate 5-semialdehyde + phosphate + NADP(+) = N-acetyl-L-glutamyl 5-phosphate + NADPH + H(+) [RHEA:21588]
Step 4 of 4: acetylornithine transaminase (EC 2.6.1.11). Genes: argD (Phou_007250, A0A6V8K6W7)
  N(2)-acetyl-L-ornithine + 2-oxoglutarate = N-acetyl-L-glutamate 5-semialdehyde + L-glutamate [RHEA:18049]

Sub-pathway: carbamoyl phosphate from bicarbonate
Step 1 of 1: carbamoyl-phosphate synthase (glutamine-hydrolyzing) (EC 6.3.5.5). Genes: carA (Phou_007800, A0A6V8JZ65)
  hydrogencarbonate + L-glutamine + 2 ATP + H2O = carbamoyl phosphate + L-glutamate + 2 ADP + phosphate + 2 H(+) [RHEA:18633]
  L-glutamine + H2O = L-glutamate + NH4(+) [RHEA:15889]

Sub-pathway: L-arginine from L-ornithine and carbamoyl phosphate
Step 2 of 3: argininosuccinate synthase (EC 6.3.4.5). Genes: argG (Phou_007220, A0A6V8JVB0)
  L-citrulline + L-aspartate + ATP = 2-(N(omega)-L-arginino)succinate + AMP + diphosphate + H(+) [RHEA:10932]
Step 3 of 3: argininosuccinate lyase (EC 4.3.2.1). Genes: argH (Phou_007210, A0A6V8K2E9)
  2-(N(omega)-L-arginino)succinate = fumarate + L-arginine [RHEA:24020]

Not placed at a step:
Other members. Genes: argR (Phou_007230, A0A6V8JVA2), Phou_055260 (A0A6V8KH57)
